Folate Metabolism in Nocardia crassostreae NBRC 100342
Subsystem of EMBL GEMs Nocardia crassostreae NBRC 100342, a genome-scale metabolic model of Nocardia crassostreae NBRC 100342. It holds 16 reactions and 14 genes.
The model file names no subsystems; reactions are grouped by the subsystem or pathway that their identifiers have in BiGG, VMH, KEGG or MetaCyc, so a group may be only a fragment of its pathway.

reaction | equation | compartment | EC | gene rule | PMID
FOLR2: Folate reductase | NADPH + Folate → 7,8-Dihydrofolate + NADP+ | cytosol | 1.5.1.3 | WP_067533333.1 | -
GCALDD: Glycolaldehyde dehydrogenase | Glycolaldehyde + H2O + NAD+ → Glycolate + 2 H+ + NADH | cytosol | 1.2.1.21 | WP_067540473.1 or WP_067547781.1 | -
HPPK: 2-amino-4-hydroxy-6-hydroxymethyldihydropteridine diphosphokinase | ATP + 2 Amino 4 hydroxy 6 hydroxymethyl 7 8 dihydropteridine → AMP + H+ + 2 Amino 4 hydroxy 6 hydroxymethyl 7 8 dihydropteridine diphosphate | cytosol | - | WP_067531500.1 | -
FOLD3: Dihydropteroate synthase | 4-Aminobenzoate + 2 Amino 4 hydroxy 6 hydroxymethyl 7 8 dihydropteridine diphosphate → Dihydropteroate + Diphosphate | cytosol | 2.5.1.15 | WP_067531505.1 or WP_067534555.1 | -
FOMETRi: Aminomethyltransferase | 5-Formyltetrahydrofolate + H+ → H2O + 5,10-Methenyltetrahydrofolate | cytosol | 2.1.2.10 | WP_067547164.1 | -
MTHFC: Methenyltetrahydrofolate cyclohydrolase | H2O + 5,10-Methenyltetrahydrofolate ⇌ 10-Formyltetrahydrofolate + H+ | cytosol | 3.5.4.9 | WP_067541824.1 or WP_067541828.1 | -
FTHFD: Formyltetrahydrofolate deformylase | 10-Formyltetrahydrofolate + H2O → Formate + H+ + 5,6,7,8-Tetrahydrofolate | cytosol | 3.5.1.10 | WP_067543318.1 | -
FTHFLi: Formate-tetrahydrofolate ligase | ATP + Formate + 5,6,7,8-Tetrahydrofolate → 10-Formyltetrahydrofolate + ADP + Phosphate | cytosol | 6.3.4.3 | WP_067541828.1 | -
GLYCL: Glycine Cleavage System | Glycine + NAD+ + 5,6,7,8-Tetrahydrofolate → CO2 + 5,10-Methylenetetrahydrofolate + NADH + Ammonium | cytosol | 2.1.2.10 | WP_067542036.1 | -
MTHFD: Methylenetetrahydrofolate dehydrogenase (NADP) | 5,10-Methylenetetrahydrofolate + NADP+ ⇌ 5,10-Methenyltetrahydrofolate + NADPH | cytosol | 1.5.1.5 | WP_067541828.1 | -
THFAT: Tetrahydrofolate aminomethyltransferase | H2O + 5,10-Methenyltetrahydrofolate → 5-Formyltetrahydrofolate + H+ | cytosol | 2.1.2.10 | - | -
FTHFCL: 5 formethyltetrahydrofolate cyclo ligase | 5-Formyltetrahydrofolate + ATP → ADP + 5,10-Methenyltetrahydrofolate + Phosphate | cytosol | 6.3.3.2 | WP_067533501.1 | -
MTHFD2i: Methylenetetrahydrofolate dehydrogenase  NAD | 5,10-Methylenetetrahydrofolate + NAD+ → 5,10-Methenyltetrahydrofolate + NADH | cytosol | 1.5.1.15 | WP_067541828.1 or WP_084528651.1 | -
MTHFR2: 5,10-methylenetetrahydrofolate reductase (NADH) | 2 H+ + 5,10-Methylenetetrahydrofolate + NADH → 5-Methyltetrahydrofolate + NAD+ | cytosol | 1.5.1.20 | WP_084530051.1 | -
MTHFR2_1: 5,10-methylenetetrahydrofolate reductase (NADH) | H+ + 5,10-Methylenetetrahydrofolate + NADH → 5-Methyltetrahydrofolate + NAD+ | cytosol | 1.5.1.20 | WP_084530051.1 | -
MTHFR3: 5 10 methylenetetrahydrofolatereductase  NADPH | 2 H+ + 5,10-Methylenetetrahydrofolate + NADPH → 5-Methyltetrahydrofolate + NADP+ | cytosol | 1.5.1.20 | WP_084530051.1 | -

Genes: WP_067531505.1, WP_067534555.1, WP_067533333.1, WP_067547164.1, WP_067533501.1, WP_067543318.1, WP_067541828.1, WP_067540473.1, WP_067547781.1, WP_067542036.1, WP_067531500.1, WP_067541824.1, WP_084528651.1, WP_084530051.1